NAD(+) biosynthesis in Meridianimarinicoccus aquatilis

Class: Cofactor biosynthesis. Proteins placed by automatic annotation (unreviewed entries).

Sub-pathway: iminoaspartate from L-aspartate (dehydrogenase route)
Step 1 of 1: aspartate dehydrogenase (EC 1.4.1.21). Genes: nadX (E2L05_03215, A0A4R6B250)
  L-aspartate + NAD(+) + H2O = oxaloacetate + NH4(+) + NADH + H(+) [RHEA:11788]
  L-aspartate + NADP(+) + H2O = oxaloacetate + NH4(+) + NADPH + H(+) [RHEA:11784]

Sub-pathway: nicotinate D-ribonucleotide from nicotinate
Step 1 of 1: nicotinate phosphoribosyltransferase (EC 6.3.4.21). Genes: pncB (E2L05_17485, A0A4R6ALX3)
  5-phospho-alpha-D-ribose 1-diphosphate + nicotinate + ATP + H2O = nicotinate beta-D-ribonucleotide + ADP + phosphate + diphosphate [RHEA:36163]

Sub-pathway: deamido-NAD(+) from nicotinate D-ribonucleotide
Step 1 of 1: nicotinate-nucleotide adenylyltransferase (EC 2.7.7.18). Genes: nadD (E2L05_13495, A0A4R6AWG2)
  nicotinate beta-D-ribonucleotide + ATP + H(+) = deamido-NAD(+) + diphosphate [RHEA:22860]

Sub-pathway: NAD(+) from deamido-NAD(+) (L-Gln route)
Step 1 of 1: NAD(+) synthase (glutamine-hydrolyzing) (EC 6.3.5.1). Genes: nadE (E2L05_13810, A0A4V3BB97)
  deamido-NAD(+) + L-glutamine + ATP + H2O = L-glutamate + AMP + diphosphate + NAD(+) + H(+) [RHEA:24384]

Sub-pathway: quinolinate from L-kynurenine
Step 2 of 3: kynureninase (EC 3.7.1.3). Genes: kynU (E2L05_12410, A0A4R6ASE1)
  3-hydroxy-L-kynurenine + H2O = 3-hydroxyanthranilate + L-alanine + H(+) [RHEA:25143]
  L-kynurenine + H2O = anthranilate + L-alanine + H(+) [RHEA:16813]
